AGORA2 Bacteroides thetaiotaomicron ERR1022331: genome-scale metabolic model of Bacteroides thetaiotaomicron ERR1022331 (version 2.01)
AGORA2 reconstructs the metabolism of human-associated microbes: drafts from KBase/ModelSEED refined with the DEMETER pipeline (Heinken et al. 2023, PMID 36658342).

The model has 1509 reactions, 1326 metabolites and 671 genes. Metabolites by compartment: cytosol 928, extracellular space 199, periplasm 199.

Subsystems (reactions, genes):
- Transport, periplasmatic: 316, 0
- Exchange/demand reaction: 208, 101
- Glycerophospholipid metabolism: 111, 19
- Fatty acid synthesis: 110, 15
- Nucleotide interconversion: 54, 26
- Cell wall biosynthesis: 50, 22
- Lipopolysaccharide biosynthesis: 30, 12
- Folate metabolism: 25, 20
- Valine, leucine, and isoleucine metabolism: 24, 13
- Glycolysis/gluconeogenesis: 23, 30
- Plant polysaccharide degradation: 23, 5
- Arginine and proline metabolism: 21, 19
- Starch and sucrose metabolism: 21, 18
- Pentose phosphate pathway: 20, 24
- Fructose and mannose metabolism: 19, 25
- Aminosugar metabolism: 18, 34
- Peptide metabolism: 18, 4
- Ubiquinone and other terpenoid-quinone biosynthesis: 18, 5
- Glycine, serine, alanine, and threonine metabolism: 18, 18
- Methionine and cysteine metabolism: 17, 17
- Citric acid cycle: 16, 16
- Heparan sulfate degradation: 16, 0
- NAD metabolism: 15, 12
- O-glycan degradation: 15, 0
- Histidine metabolism: 14, 12
- Vitamin B6 metabolism: 13, 8
- Pyruvate metabolism: 13, 16
- Reactions with no subsystem: 13, 2
- Terpenoid backbone biosynthesis: 13, 9
- Phenylalanine metabolism: 13, 10
- Pentose and glucuronate interconversions: 12, 13
- Purine synthesis: 12, 12
- Vitamin B2 metabolism: 12, 12
- Pyrimidine synthesis: 12, 19
- CoA synthesis: 10, 8
- Alanine and aspartate metabolism: 10, 14
- Purine catabolism: 9, 9
- Vitamin B12 metabolism: 9, 0
- Tryptophan metabolism: 9, 7
- Pyrimidine catabolism: 9, 7
- Glutamate metabolism: 9, 16
- Lysine metabolism: 7, 4
- Thiamine metabolism: 7, 8
- Chondroitin sulfate degradation: 7, 0
- Drug metabolism: 7, 0
- Propanoate metabolism: 6, 12
- Urea cycle: 6, 2
- Galactose metabolism: 6, 38
- Inositol phosphate metabolism: 5, 3
- Tyrosine metabolism: 5, 8
- Nucleotide salvage pathway: 4, 3
- Biotin metabolism: 4, 7
- Cholesterol metabolism: 4, 3
- Heme synthesis: 4, 0
- Unassigned: 4, 8
- Fatty acid oxidation: 3, 7
- Hyaluronan metabolism: 3, 0
- ROS detoxification: 3, 7
- Aminobenzoate degradation: 2, 3
- Butanoate metabolism: 2, 4
- Glutathione metabolism: 2, 4
- Nucleotide sugar metabolism: 2, 5
- tRNA Charging: 2, 1
- Glyoxylate and dicarboxylate metabolism: 2, 3
- Oxidative phosphorylation: 2, 0
- Others: 2, 2
- Sulfur metabolism: 2, 3
- Phosphonate and phosphinate metabolism: 1, 1
- Beta-alanine metabolism: 1, 1
- Transport, extracellular: 1, 0
- Benzoate degradation: 1, 1
- Tetrahydrobiopterin metabolism: 1, 1
- Miscellaneous: 1, 1
- Squalene and cholesterol synthesis: 1, 1
- Lipoate metabolism: 1, 1